Taurine and hypotaurine metabolism - Lepeophtheirus salmonis (salmon louse)
KEGG pathway lsm00430
Organism: Lepeophtheirus salmonis (salmon louse) (Eukaryotes > Animals > other Arthropods > Crustaceans)
The steps and any description are KEGG's general ones. This genome's genes are matched to them by orthology.
Class: Metabolism > Metabolism of other amino acids

Reactions:
L-Cysteine => 3-Sulfino-L-alanine. L-Cysteine + Oxygen <=> 3-Sulfino-L-alanine (R00893, EC 1.13.11.20). Catalysed by cysteine dioxygenase: 121116515.
L-Cysteate => Taurine. L-Cysteate <=> Taurine + CO2 (R01682, EC 4.1.1.15, 4.1.1.29). Catalysed by glutamate decarboxylase: Gad1 (121114331); sulfinoalanine decarboxylase / aspartate 1-decarboxylase: 121131820.
Taurine => 5-L-Glutamyl-taurine. (5-L-Glutamyl)-peptide + Taurine <=> Peptide + 5-L-Glutamyl-taurine (R01687, EC 2.3.2.2). Catalysed by gamma-glutamyltranspeptidase / glutathione hydrolase: 121129008; gamma-glutamyltranspeptidase / glutathione hydrolase / leukotriene-C4 hydrolase: Ggt-1 (121114121).
3-Sulfino-L-alanine => Hypotaurine. 3-Sulfino-L-alanine <=> Hypotaurine + CO2 (R02466, EC 4.1.1.15, 4.1.1.29). Catalysed by glutamate decarboxylase: Gad1; sulfinoalanine decarboxylase / aspartate 1-decarboxylase: 121131820.
Cysteamine => Hypotaurine. Cysteamine + Oxygen <=> Hypotaurine (R02467, EC 1.13.11.19). Catalysed by cysteamine dioxygenase: 121118317, 121123889.

Compounds on the reference map, across all species:
Pyruvate; Acetyl-CoA; L-Glutamate; 2-Oxoglutarate; Acetate; L-Alanine; Acetaldehyde; Sulfite; L-Cysteine; Acetyl phosphate; Taurine; L-Cysteate; Hypotaurine; Sulfoacetaldehyde; 3-Sulfino-L-alanine; Cysteamine; Taurocyamine; N-Phosphotaurocyamine; Taurocholate; 2-Hydroxyethanesulfonate; 5-L-Glutamyl-taurine; Aminoacetaldehyde; Sulfoacetate; Sulfoacetyl-CoA

Related pathways:
Cysteine and methionine metabolism; Glutathione metabolism; Pyruvate metabolism; Sulfur metabolism
